# Starch and sucrose metabolism - Pediococcus inopinatus
KEGG pathway pio00500
Organism: Pediococcus inopinatus (Prokaryotes > Bacteria > Bacilli > Pediococcus)
Projected from a reference pathway through KEGG orthologs, so not all of it need apply to this organism.
Only part of this genome's gene assignments is listed here.
Class: Metabolism > Carbohydrate metabolism

Reactions:
- D-Glucose 1-phosphate => UDP-glucose. UTP + D-Glucose 1-phosphate <=> Diphosphate + UDP-glucose (R00289, EC 2.7.7.9). Catalysed by UTP--glucose-1-phosphate uridylyltransferase: PI20285_06965.
- D-Glucose 6-phosphate <=> D-Fructose 6-phosphate (R00771, EC 5.3.1.9). Catalysed by glucose-6-phosphate isomerase: pgi (PI20285_06625).
- alpha,alpha'-Trehalose 6-phosphate => D-Glucose + D-Glucose 6-phosphate. H2O + alpha,alpha'-Trehalose 6-phosphate <=> D-Glucose + D-Glucose 6-phosphate (R00837, EC 3.2.1.122). Catalysed by maltose-6'-phosphate glucosidase: PI20285_00160.
- alpha,alpha-Trehalose => alpha,alpha'-Trehalose 6-phosphate. alpha,alpha-Trehalose + Protein N(pi)-phospho-L-histidine <=> alpha,alpha'-Trehalose 6-phosphate + Protein histidine (R02780, EC 2.7.1.201). Catalysed by sugar PTS system EIIA component: PI20285_00125, PI20285_00180, PI20285_09240.
- Cellobiose => 6-Phospho-beta-D-glucosyl-(1,4)-D-glucose. Protein N(pi)-phospho-L-histidine + Cellobiose <=> Protein histidine + 6-Phospho-beta-D-glucosyl-(1,4)-D-glucose (R11172, EC 2.7.1.205). Catalysed by cellobiose PTS system EIIA component: PI20285_00470; cellobiose PTS system EIIB component: PI20285_00465; cellobiose PTS system EIIC component: PI20285_00445, PI20285_00485, PI20285_06710, PI20285_08330, PI20285_08715, PI20285_09335, PI20285_10670.
- 6-Phospho-beta-D-glucosyl-(1,4)-D-glucose => D-Glucose 6-phosphate + D-Glucose. 6-Phospho-beta-D-glucosyl-(1,4)-D-glucose + H2O <=> D-Glucose + D-Glucose 6-phosphate (R00839, EC 3.2.1.86). Catalysed by 6-phospho-beta-glucosidase: PI20285_00450, PI20285_09330, PI20285_10045.
- Maltose => Maltose 6'-phosphate. Protein N(pi)-phospho-L-histidine + Maltose <=> Protein histidine + Maltose 6'-phosphate (R04111, EC 2.7.1.208). Catalysed by alpha-glucoside PTS system EIICB component: PI20285_00165; sugar PTS system EIIA component: PI20285_00125, PI20285_00180, PI20285_09240.
- Maltose 6'-phosphate => D-Glucose + D-Glucose 6-phosphate. H2O + Maltose 6'-phosphate <=> D-Glucose + D-Glucose 6-phosphate (R00838, EC 3.2.1.122). Catalysed by maltose-6'-phosphate glucosidase: PI20285_00160.
- Dextrin => D-Glucose. Dextrin + H2O <=> D-Glucose + Dextrin (R01791, EC 3.2.1.10). Catalysed by oligo-1,6-glucosidase: PI20285_07950.
- Sucrose => D-Glucose + D-Fructose. Sucrose + H2O <=> D-Fructose + D-Glucose (R00801, EC 3.2.1.10). Catalysed by oligo-1,6-glucosidase: PI20285_07950.
- D-Fructose => D-Fructose 6-phosphate. ATP + D-Fructose <=> ADP + D-Fructose 6-phosphate (R00760, EC 2.7.1.4). Catalysed by fructokinase: PI20285_08485.
- Sucrose => Sucrose 6-phosphate. Sucrose + Protein N(pi)-phospho-L-histidine <=> Sucrose 6-phosphate + Protein histidine (R00811, EC 2.7.1.211). Catalysed by sucrose PTS system EIIBCA or EIIBC component: PI20285_10375.
- Isomaltose => D-Glucose. Isomaltose + H2O <=> alpha-D-Glucose + D-Glucose (R01718, EC 3.2.1.10). Catalysed by oligo-1,6-glucosidase: PI20285_07950.
